# Terpenoid backbone biosynthesis - Trichoplax adhaerens (placozoan)
KEGG pathway tad00900
Organism: Trichoplax adhaerens (placozoan) (Eukaryotes > Animals > other Eumetazoa > Placozoans)
Derived from the reference map by orthology, which does not show that the pathway is active here.
Class: Metabolism > Metabolism of terpenoids and polyketides

Terpenoids, also known as isoprenoids, are a large class of natural products consisting of isoprene (C5) units. There are two biosynthetic pathways, the mevalonate pathway and the non-mevalonate pathway or the MEP/DOXP pathway, for the terpenoid building blocks: isopentenyl diphosphate (IPP) and dimethylallyl diphosphate (DMAPP). The action of prenyltransferases then generates higher-order building blocks: geranyl diphosphate (GPP), farsenyl diphosphate (FPP), and geranylgeranyl diphosphate (GGPP), which are the precursors of monoterpenoids (C10), sesquiterpenoids (C15), and diterpenoids (C20), respectively. Condensation of these building blocks gives rise to the precursors of sterols (C30) and carotenoids (C40). The MEP/DOXP pathway is absent in higher animals and fungi, but in green plants the MEP/DOXP and mevalonate pathways co-exist in separate cellular compartments. The MEP/DOXP pathway, operating in the plastids, is responsible for the formation of essential oil monoterpenes and linalyl acetate, some sesquiterpenes, diterpenes, and carotenoids and phytol. The mevalonate pathway, operating in the cytosol, gives rise to triterpenes, sterols, and most sesquiterpenes.

C10-C20 isoprenoid biosynthesis, non-plant eukaryotes (module M00367, complete in this genome):
Step 1: Dimethylallyl diphosphate + Isopentenyl diphosphate => Geranyl diphosphate. Dimethylallyl diphosphate + Isopentenyl diphosphate <=> Diphosphate + Geranyl diphosphate (R01658, EC 2.5.1.1). Catalysed by farnesyl diphosphate synthase: TRIADDRAFT_31406; geranylgeranyl diphosphate synthase, type III: TRIADDRAFT_24460.
Step 2: Geranyl diphosphate + Isopentenyl diphosphate => trans,trans-Farnesyl diphosphate. Geranyl diphosphate + Isopentenyl diphosphate <=> Diphosphate + trans,trans-Farnesyl diphosphate (R02003, EC 2.5.1.10). Catalysed by farnesyl diphosphate synthase: TRIADDRAFT_31406; geranylgeranyl diphosphate synthase, type III: TRIADDRAFT_24460.
Step 3: trans,trans-Farnesyl diphosphate + Isopentenyl diphosphate => Geranylgeranyl diphosphate. trans,trans-Farnesyl diphosphate + Isopentenyl diphosphate <=> Diphosphate + Geranylgeranyl diphosphate (R02061, EC 2.5.1.29). Catalysed by geranylgeranyl diphosphate synthase, type III: TRIADDRAFT_24460.

C5 isoprenoid biosynthesis, mevalonate pathway (module M00095, partly present):
Step 1: Acetyl-CoA <=> Acetoacetyl-CoA. 2 Acetyl-CoA <=> CoA + Acetoacetyl-CoA (R00238, EC 2.3.1.9). Catalysed by acetyl-CoA C-acetyltransferase: TRIADDRAFT_60963.
Step 2: Acetoacetyl-CoA + Acetyl-CoA => (S)-3-Hydroxy-3-methylglutaryl-CoA. (S)-3-Hydroxy-3-methylglutaryl-CoA + CoA <=> Acetyl-CoA + H2O + Acetoacetyl-CoA (R01978, EC 2.3.3.10). Catalysed by hydroxymethylglutaryl-CoA synthase: TRIADDRAFT_27878.
Step 3: (S)-3-Hydroxy-3-methylglutaryl-CoA => (R)-Mevalonate. (R)-Mevalonate + CoA + 2 NADP+ <=> (S)-3-Hydroxy-3-methylglutaryl-CoA + 2 NADPH + 2 H+ (R02082, EC 1.1.1.34). Catalysed by hydroxymethylglutaryl-CoA reductase (NADPH): TRIADDRAFT_37359.
Step 4: (R)-Mevalonate => (R)-5-Phosphomevalonate. Reaction R02245. No gene is listed for this step.
Step 5: (R)-5-Phosphomevalonate => (R)-5-Diphosphomevalonate. ATP + (R)-5-Phosphomevalonate <=> ADP + (R)-5-Diphosphomevalonate (R03245, EC 2.7.4.2). Catalysed by phosphomevalonate kinase: TRIADDRAFT_22239.
Step 6: (R)-5-Diphosphomevalonate => Isopentenyl diphosphate. ATP + (R)-5-Diphosphomevalonate <=> ADP + Orthophosphate + Isopentenyl diphosphate + CO2 (R01121, EC 4.1.1.33). Catalysed by diphosphomevalonate decarboxylase: TRIADDRAFT_55561.
Step 7: Isopentenyl diphosphate <=> Dimethylallyl diphosphate (R01123, EC 5.3.3.2). Catalysed by isopentenyl-diphosphate Delta-isomerase: TRIADDRAFT_22592.

Further reactions:
Isopentenyl phosphate => Isopentenyl diphosphate. ATP + Isopentenyl phosphate <=> ADP + Isopentenyl diphosphate (R10093, EC 2.7.4.26). Catalysed by isopentenyl phosphate kinase: TRIADDRAFT_51825.
1-Deoxy-D-xylulose 5-phosphate => 2-C-Methyl-D-erythritol 4-phosphate. 2-C-Methyl-D-erythritol 4-phosphate + NADP+ <=> 1-Deoxy-D-xylulose 5-phosphate + NADPH + H+ (R05688, EC 1.1.1.267). Catalysed by 1-deoxy-D-xylulose-5-phosphate reductoisomerase: TRIADDRAFT_34894.
trans,trans-Farnesyl diphosphate => ditrans,polycis-Polyprenyl diphosphate. trans,trans-Farnesyl diphosphate + n Isopentenyl diphosphate <=> ditrans,polycis-Polyprenyl diphosphate + n Diphosphate (R05556, EC 2.5.1.87). Catalysed by ditrans,polycis-polyprenyl diphosphate synthase: TRIADDRAFT_56521; dehydrodolichyl diphosphate syntase complex subunit NUS1: TRIADDRAFT_56532.
trans,trans-Farnesyl diphosphate => all-trans-Decaprenyl diphosphate. trans,trans-Farnesyl diphosphate + 7 Isopentenyl diphosphate <=> all-trans-Decaprenyl diphosphate + 7 Diphosphate (R09249, EC 2.5.1.91). Catalysed by decaprenyl-diphosphate synthase subunit 1: TRIADDRAFT_20625; decaprenyl-diphosphate synthase subunit 2: TRIADDRAFT_56502.
trans,trans-Farnesyl diphosphate => S-Farnesyl protein. trans,trans-Farnesyl diphosphate + Protein-cysteine <=> S-Farnesyl protein + Diphosphate (R09844, EC 2.5.1.58). Catalysed by protein farnesyltransferase subunit beta: TRIADDRAFT_29686; protein farnesyltransferase/geranylgeranyltransferase type-1 subunit alpha: TRIADDRAFT_32965.
S-Farnesyl protein => Protein C-terminal S-farnesyl-L-cysteine. S-Farnesyl protein + H2O <=> Protein C-terminal S-farnesyl-L-cysteine + Peptide (R09845, EC 3.4.24.84). Catalysed by STE24 endopeptidase: TRIADDRAFT_25296; intramembrane prenyl-peptidase: TRIADDRAFT_57211.
Protein C-terminal S-farnesyl-L-cysteine => Protein C-terminal S-farnesyl-L-cysteine methyl ester. S-Adenosyl-L-methionine + Protein C-terminal S-farnesyl-L-cysteine <=> S-Adenosyl-L-homocysteine + Protein C-terminal S-farnesyl-L-cysteine methyl ester (R04496, EC 2.1.1.100). Catalysed by protein-S-isoprenylcysteine O-methyltransferase: TRIADDRAFT_57388.

Modules complete in this genome:
C10-C20 isoprenoid biosynthesis, non-plant eukaryotes (M00367)
